Organism: Sphingobacterium lactis DSM 22361, genome GCF_011046555.1 (Bacteroidota); 4 of 10 orthologous groups of one pathway present.

- AcoB, Pyruvate/2-oxoglutarate/acetoin dehydrogenase complex, dehydrogenase (E1) component, beta subunit (COG0022; EC 1.2.4.1): G6N79_RS03310 (WP_103906565.1, 328 aa), G6N79_RS07765 (WP_103907096.1, 805 aa)
- AceF, Pyruvate/2-oxoglutarate dehydrogenase complex, dihydrolipoamide acyltransferase (E2) component (COG0508; EC 2.3.1.12): G6N79_RS05815 (WP_103906737.1, 559 aa), G6N79_RS07110 (WP_103906981.1, 472 aa), G6N79_RS08050 (WP_103907428.1, 415 aa)
- PorG, Pyruvate:ferredoxin oxidoreductase or related 2-oxoacid:ferredoxin oxidoreductase, gamma subunit (COG1014; EC 1.2.7.1): G6N79_RS02275 (WP_103904984.1, 533 aa)
- AcoA, TPP-dependent pyruvate or acetoin dehydrogenase subunit alpha (COG1071; EC 1.2.4.1): G6N79_RS05810 (WP_103906736.1, 331 aa), G6N79_RS07765 (WP_103907096.1, 805 aa)
Not found in this genome: PorA (COG0674), PorB (COG1013), PorD (COG1144), PflD (COG1882), AceE (COG2609), PDC1 (COG3961)

Pathway or system: Pyruvate oxidation.
